Organism: Helicobacter pullorum MIT 98-5489. Proteins placed by automatic annotation (unreviewed entries).

Sub-pathway: D-glyceraldehyde 3-phosphate and beta-D-fructose 6-phosphate from D-ribose 5-phosphate and D-xylulose 5-phosphate (non-oxidative stage)
Step 2 of 3: transaldolase (EC 2.2.1.2). Genes: tal (HPMG_01640, C5F1M8)
  D-sedoheptulose 7-phosphate + D-glyceraldehyde 3-phosphate = D-erythrose 4-phosphate + beta-D-fructose 6-phosphate [RHEA:17053]

Pathway: pentose phosphate pathway (carbohydrate degradation) in Helicobacter pullorum MIT 98-5489.
